Pyrimidine metabolism - Brachybacterium sp. SGAir0954
KEGG pathway brr00240
Organism: Brachybacterium sp. SGAir0954 (Prokaryotes > Bacteria > Actinomycetota > Brachybacterium)
Derived from the reference map by orthology, which does not show that the pathway is active here.
Class: Metabolism > Nucleotide metabolism

Pyrimidine deoxyribonucleotide biosynthesis, UDP => dTTP (module M00938, complete in this genome)
1) UDP => dUDP. dUDP + Thioredoxin disulfide + H2O <=> Thioredoxin + UDP (R02018, EC 1.17.4.1). Catalysed by ribonucleoside-diphosphate reductase alpha chain: C1N80_06475; ribonucleoside-diphosphate reductase beta chain: nrdF (C1N80_06525).
2) dUDP <=> dUTP. ATP + dUDP <=> ADP + dUTP (R02331, EC 2.7.4.6). Catalysed by nucleoside-diphosphate kinase: C1N80_13880.
3) dUTP => dUMP. dUTP + H2O <=> dUMP + Diphosphate (R02100, EC 3.6.1.23). Catalysed by dUTP diphosphatase: C1N80_11685.
4) dUMP => dTMP. dUMP + 5,10-Methylenetetrahydrofolate <=> Dihydrofolate + dTMP (R02101, EC 2.1.1.45). Catalysed by thymidylate synthase: C1N80_04315.
5) dTMP => dTDP. ATP + dTMP <=> ADP + dTDP (R02094, EC 2.7.4.9). Catalysed by dTMP kinase: tmk (C1N80_05670).
6) dTDP <=> dTTP. ATP + dTDP <=> ADP + dTTP (R02093, EC 2.7.4.6). Catalysed by nucleoside-diphosphate kinase: C1N80_13880.

Pyrimidine ribonucleotide biosynthesis, UMP => UDP/UTP,CDP/CTP (module M00052, complete in this genome)
1) UMP <=> UDP. ATP + UMP <=> ADP + UDP (R00158, EC 2.7.4.22). Catalysed by uridylate kinase: C1N80_13745.
2) UDP <=> UTP. ATP + UDP <=> ADP + UTP (R00156, EC 2.7.4.6). Catalysed by nucleoside-diphosphate kinase: C1N80_13880.
3) UTP => CTP. ATP + UTP + Ammonia <=> ADP + Orthophosphate + CTP (R00571, EC 6.3.4.2). Catalysed by CTP synthase: C1N80_12080. Alternatively: ATP + UTP + L-Glutamine + H2O <=> ADP + Orthophosphate + CTP + L-Glutamate (R00573, EC 6.3.4.2). Catalysed by CTP synthase: C1N80_12080.
4) CTP <=> CDP. ATP + CDP <=> ADP + CTP (R00570, EC 2.7.4.6). Catalysed by nucleoside-diphosphate kinase: C1N80_13880.

Deoxyribonucleotide biosynthesis, ADP/GDP/CDP/UDP => dATP/dGTP/dCTP/dUTP (module M00053, complete in this genome)
1) ADP => dADP. dADP + Thioredoxin disulfide + H2O <=> Thioredoxin + ADP (R02017, EC 1.17.4.1). Catalysed by ribonucleoside-diphosphate reductase alpha chain: C1N80_06475; ribonucleoside-diphosphate reductase beta chain: nrdF.
2) dADP => dATP. ATP + dADP <=> ADP + dATP (R01137, EC 2.7.4.6). Catalysed by nucleoside-diphosphate kinase: C1N80_13880.
3) New starting compound: GDP => dGDP. dGDP + Thioredoxin disulfide + H2O <=> GDP + Thioredoxin (R02019, EC 1.17.4.1). Catalysed by ribonucleoside-diphosphate reductase alpha chain: C1N80_06475; ribonucleoside-diphosphate reductase beta chain: nrdF.
4) dGDP => dGTP. ATP + dGDP <=> ADP + dGTP (R01857, EC 2.7.4.6). Catalysed by nucleoside-diphosphate kinase: C1N80_13880.
5) New starting compound: CDP => dCDP. dCDP + Thioredoxin disulfide + H2O <=> Thioredoxin + CDP (R02024, EC 1.17.4.1). Catalysed by ribonucleoside-diphosphate reductase alpha chain: C1N80_06475; ribonucleoside-diphosphate reductase beta chain: nrdF.
6) dCDP <=> dCTP. ATP + dCDP <=> ADP + dCTP (R02326, EC 2.7.4.6). Catalysed by nucleoside-diphosphate kinase: C1N80_13880.
7) New starting compound: UDP => dUDP. Reaction R02018 (C1N80_06475, nrdF), as in step 1 of module M00938.
8) dUDP <=> dUTP. Reaction R02331 (C1N80_13880), as in step 2 of module M00938.

De novo pyrimidine biosynthesis, glutamine (+ PRPP) => UMP (module M00051, partly present)
1) L-Glutamine => Carbamoyl phosphate. 2 ATP + L-Glutamine + HCO3- + H2O <=> 2 ADP + Orthophosphate + L-Glutamate + Carbamoyl phosphate (R00575, EC 6.3.5.5). Catalysed by carbamoyl-phosphate synthase large subunit: carB (C1N80_11545); carbamoyl-phosphate synthase small subunit: C1N80_11550.
2) Carbamoyl phosphate => N-Carbamoyl-L-aspartate. Carbamoyl phosphate + L-Aspartate <=> Orthophosphate + N-Carbamoyl-L-aspartate (R01397, EC 2.1.3.2). Catalysed by aspartate carbamoyltransferase catalytic subunit: C1N80_11565.
3) N-Carbamoyl-L-aspartate <=> (S)-Dihydroorotate. (S)-Dihydroorotate + H2O <=> N-Carbamoyl-L-aspartate (R01993, EC 3.5.2.3). Catalysed by dihydroorotase: C1N80_11560.
4) (S)-Dihydroorotate <=> Orotate. (S)-Dihydroorotate + Quinone <=> Orotate + Hydroquinone (R01868, EC 1.3.5.2). Catalysed by dihydroorotate dehydrogenase: C1N80_10760.
5) Orotate + 5-Phospho-alpha-D-ribose 1-diphosphate <=> Orotidine 5'-phosphate. Orotidine 5'-phosphate + Diphosphate <=> Orotate + 5-Phospho-alpha-D-ribose 1-diphosphate (R01870, EC 2.4.2.10). Catalysed by orotate phosphoribosyltransferase: C1N80_05755.
6) Orotidine 5'-phosphate => UMP. Orotidine 5'-phosphate <=> UMP + CO2 (R00965, EC 4.1.1.23). Catalysed by orotidine-5'-phosphate decarboxylase: pyrF (C1N80_11540).

Further reactions
3-Ureidopropionate => beta-Alanine. 3-Ureidopropionate + H2O <=> beta-Alanine + CO2 + Ammonia (R00905, EC 3.5.1.6). Catalysed by beta-ureidopropionase / N-carbamoyl-L-amino-acid hydrolase: C1N80_14345.
(R)-3-Ureidoisobutyrate => (R)-3-Amino-2-methylpropanoate. (R)-3-Ureidoisobutyrate + H2O <=> (R)-3-Amino-2-methylpropanoate + CO2 + Ammonia (R04666, EC 3.5.1.6). Catalysed by beta-ureidopropionase / N-carbamoyl-L-amino-acid hydrolase: C1N80_14345.
Uracil => UMP. UMP + Diphosphate <=> Uracil + 5-Phospho-alpha-D-ribose 1-diphosphate (R00966, EC 2.4.2.9). Catalysed by uracil phosphoribosyltransferase: C1N80_01520; pyrimidine operon attenuation protein / uracil phosphoribosyltransferase: C1N80_11570.
UMP => Uridine. UMP + H2O <=> Uridine + Orthophosphate (R00963, EC 3.1.3.5, 3.1.3.-). Catalysed by 5'-nucleotidase: C1N80_09030, C1N80_05030; 5'-nucleotidase: C1N80_11420; pyrimidine 5'-nucleotidase: C1N80_11045.
Uridine => UMP. ATP + Uridine <=> ADP + UMP (R00964, EC 2.7.1.48). Catalysed by uridine kinase: C1N80_08300.
Uridine => UMP. UTP + Uridine <=> UDP + UMP (R00967). Catalysed by uridine kinase: C1N80_08300.
Uridine => UMP. GTP + Uridine <=> GDP + UMP (R00968, EC 2.7.1.48). Catalysed by uridine kinase: C1N80_08300.
Uridine => UMP. ITP + Uridine <=> IDP + UMP (R00970). Catalysed by uridine kinase: C1N80_08300.
Uridine => UMP. dGTP + Uridine <=> dGDP + UMP (R01880). Catalysed by uridine kinase: C1N80_08300.
Uridine => UMP. dTTP + Uridine <=> dTDP + UMP (R02097). Catalysed by uridine kinase: C1N80_08300.
Uridine => UMP. dCTP + Uridine <=> dCDP + UMP (R02327). Catalysed by uridine kinase: C1N80_08300.
Uridine => UMP. dUTP + Uridine <=> dUDP + UMP (R02332). Catalysed by uridine kinase: C1N80_08300.
dUMP => dUDP. ATP + dUMP <=> ADP + dUDP (R02098, EC 2.7.4.9). Catalysed by dTMP kinase: tmk.
dUMP => Deoxyuridine. dUMP + H2O <=> Deoxyuridine + Orthophosphate (R02102, EC 3.1.3.5, 3.1.3.-). Catalysed by 5'-nucleotidase: C1N80_09030, C1N80_05030; 5'-nucleotidase: C1N80_11420; pyrimidine 5'-nucleotidase: C1N80_11045.
Deoxyuridine => dUMP. ATP + Deoxyuridine <=> ADP + dUMP (R02099, EC 2.7.1.21). Catalysed by thymidine kinase: C1N80_07750, C1N80_10305.
Deoxyuridine <=> Uracil. Deoxyuridine + Orthophosphate <=> Uracil + 2-Deoxy-D-ribose 1-phosphate (R02484, EC 2.4.2.4). Catalysed by thymidine phosphorylase: C1N80_08295.
dTMP => Thymidine. dTMP + H2O <=> Thymidine + Orthophosphate (R01569, EC 3.1.3.5, 3.1.3.-). Catalysed by 5'-nucleotidase: C1N80_09030, C1N80_05030; 5'-nucleotidase: C1N80_11420; pyrimidine 5'-nucleotidase: C1N80_11045.
Thymidine => dTMP. ATP + Thymidine <=> ADP + dTMP (R01567, EC 2.7.1.21). Catalysed by thymidine kinase: C1N80_07750, C1N80_10305.
Thymidine <=> Thymine + 2-Deoxy-D-ribose 1-phosphate. Thymidine + Orthophosphate <=> Thymine + 2-Deoxy-D-ribose 1-phosphate (R01570, EC 2.4.2.4). Catalysed by thymidine phosphorylase: C1N80_08295.
dTTP => dTMP. dTTP + H2O <=> dTMP + Diphosphate (R11323, EC 3.6.1.-). Catalysed by nucleoside triphosphate pyrophosphatase: C1N80_08345.
UTP => UMP. UTP + H2O <=> UMP + Diphosphate (R00662, EC 3.6.1.-). Catalysed by nucleoside triphosphate pyrophosphatase: C1N80_08345.
CTP => CMP. CTP + H2O <=> CMP + Diphosphate (R00515, EC 3.6.1.-). Catalysed by nucleoside triphosphate pyrophosphatase: C1N80_08345.
Cytosine => Uracil. Cytosine + H2O <=> Uracil + Ammonia (R00974, EC 3.5.4.1). Catalysed by cytosine/creatinine deaminase: C1N80_13015.
Cytidine => CMP. ATP + Cytidine <=> ADP + CMP (R00513, EC 2.7.1.48). Catalysed by uridine kinase: C1N80_08300.
CMP => Cytidine. CMP + H2O <=> Cytidine + Orthophosphate (R00511, EC 3.1.3.5, 3.1.3.-). Catalysed by 5'-nucleotidase: C1N80_09030, C1N80_05030; 5'-nucleotidase: C1N80_11420; pyrimidine 5'-nucleotidase: C1N80_11045.
Cytidine => CMP. UTP + Cytidine <=> UDP + CMP (R00516). Catalysed by uridine kinase: C1N80_08300.
dCMP => Deoxycytidine. dCMP + H2O <=> Deoxycytidine + Orthophosphate (R01664, EC 3.1.3.5, 3.1.3.-). Catalysed by 5'-nucleotidase: C1N80_09030, C1N80_05030; 5'-nucleotidase: C1N80_11420; pyrimidine 5'-nucleotidase: C1N80_11045.
2'-Deoxy-5-hydroxymethylcytidine-5'-diphosphate => 2'-Deoxy-5-hydroxymethylcytidine-5'-triphosphate. 2'-Deoxy-5-hydroxymethylcytidine-5'-diphosphate + ATP <=> 2'-Deoxy-5-hydroxymethylcytidine-5'-triphosphate + ADP (R00139, EC 2.7.4.6). Catalysed by nucleoside-diphosphate kinase: C1N80_13880.
Deoxycytidine => Deoxyuridine. Deoxycytidine + H2O <=> Deoxyuridine + Ammonia (R02485, EC 3.5.4.5). Catalysed by cytidine deaminase: C1N80_08290.
dCTP => dUTP. dCTP + H2O <=> dUTP + Ammonia (R02325, EC 3.5.4.13). Catalysed by dCTP deaminase: C1N80_06025.
Cytidine => CMP. GTP + Cytidine <=> GDP + CMP (R00517, EC 2.7.1.48). Catalysed by uridine kinase: C1N80_08300.
Cytidine => CMP. dATP + Cytidine <=> dADP + CMP (R01548). Catalysed by uridine kinase: C1N80_08300.
Cytidine => Uridine. Cytidine + H2O <=> Uridine + Ammonia (R01878, EC 3.5.4.5). Catalysed by cytidine deaminase: C1N80_08290.
Cytidine => CMP. dGTP + Cytidine <=> dGDP + CMP (R02091). Catalysed by uridine kinase: C1N80_08300.
Cytidine => CMP. dCTP + Cytidine <=> dCDP + CMP (R02371). Catalysed by uridine kinase: C1N80_08300.
Cytidine => CMP. dUTP + Cytidine <=> dUDP + CMP (R02372). Catalysed by uridine kinase: C1N80_08300.
5-Methylcytosine => Thymine. 5-Methylcytosine + H2O <=> Thymine + Ammonia (R01411, EC 3.5.4.1). Catalysed by cytosine/creatinine deaminase: C1N80_13015.

Modules complete in this genome
Pyrimidine ribonucleotide biosynthesis, UMP => UDP/UTP,CDP/CTP (M00052)
Deoxyribonucleotide biosynthesis, ADP/GDP/CDP/UDP => dATP/dGTP/dCTP/dUTP (M00053)
Pyrimidine deoxyribonucleotide biosynthesis, UDP => dTTP (M00938)
